Glycogen biosynthesis in Pterulicium gracile

Class: Glycan biosynthesis. Proteins placed by automatic annotation (unreviewed entries).

Member: glycogen(starch) synthase (EC 2.4.1.11). Genes: BDV98DRAFT_536624 (A0A5C3Q2Y8)
  [(1->4)-alpha-D-glucosyl](n) + UDP-alpha-D-glucose = [(1->4)-alpha-D-glucosyl](n+1) + UDP + H(+) [RHEA:18549]
Other members. Genes: BDV98DRAFT_560895 (A0A5C3R051)
